One subsystem of AGORA2 Bacillus licheniformis 5NAP23, a genome-scale metabolic model of Bacillus licheniformis 5NAP23, version 2.01: 62 reactions and 32 genes.

- 2,3-cyclic UMP(1-) + Water => 3-UMP(2-) + proton in the cytosol. 2,3-Cyclic UMP 3-nucleotidohydrolase (EC 3.1.4.16), encoded by Bacillus_licheniformis_5NAP23__.RAST.CDS.1898.
- 2,3-Cyclic CMP + Water => 3-cmp + proton in the cytosol. 2,3-Cyclic CMP 3-nucleotidohydrolase (EC 3.1.4.16), encoded by Bacillus_licheniformis_5NAP23__.RAST.CDS.1898.
- 2,3-Cyclic AMP + Water => 3-AMP(2-) + proton in the cytosol. 2,3-Cyclic AMP 3-nucleotidohydrolase (EC 3.1.4.16), encoded by Bacillus_licheniformis_5NAP23__.RAST.CDS.1898.
- 2,3-Cyclic GMP + Water => 3-GMP + proton in the cytosol. 2,3-Cyclic GMP 3-nucleotidohydrolase (EC 3.1.4.16), encoded by Bacillus_licheniformis_5NAP23__.RAST.CDS.1898.
- AMP + ATP <=> 2 ADP in the cytosol. Adenylate Kinase (EC 2.7.4.3), encoded by Bacillus_licheniformis_5NAP23__.RAST.CDS.2047.
- AMP + triphosphate(5-) <=> ADP + Diphosphate in the cytosol. adenylate kinase (Inorganic triphosphate) (EC 2.7.4.3), encoded by Bacillus_licheniformis_5NAP23__.RAST.CDS.2047.
- ATP => 3,5-cyclic AMP(1-) + Diphosphate in the cytosol. Adenylate Cyclase (EC 4.6.1.1), encoded by Bacillus_licheniformis_5NAP23__.RAST.CDS.4135 or Bacillus_licheniformis_5NAP23__.RAST.CDS.4135.
- ADPribose + Water => AMP + 2 proton + alpha-D-Ribose 5-phosphate in the cytosol. ADPribose Diphosphatase (EC 3.6.1.13), encoded by Bacillus_licheniformis_5NAP23__.RAST.CDS.2836.
- Water + adenosine 3,5-bismonophosphate(4-) => AMP + hydrogenphosphate in the cytosol. 3, 5-Bisphosphate Nucleotidase (EC 3.1.3.7, 3.1.3.97), no gene assigned.
- ATP + Cytidine => ADP + CMP + proton in the cytosol. ATPcytidine 5-Phosphotransferase (EC 2.7.1.213, 2.7.1.48), encoded by Bacillus_licheniformis_5NAP23__.RAST.CDS.2456.
- Cytidine + GTP => CMP + GDP + proton in the cytosol. cytidine kinase (GTP) (EC 2.7.1.213, 2.7.1.48), encoded by Bacillus_licheniformis_5NAP23__.RAST.CDS.2456.
- ATP + CMP <=> ADP + CDP in the cytosol. Cytidylate Kinase (CMP) (EC 2.7.4.14, 2.7.4.25), encoded by Bacillus_licheniformis_5NAP23__.RAST.CDS.2921.
- ATP + CDP <=> ADP + CTP in the cytosol. Nucleoside-Diphosphate Kinase (ATP:CDP) (EC 2.7.4.6), encoded by Bacillus_licheniformis_5NAP23__.RAST.CDS.2942.
- CTP + Reduced thioredoxin => dCTP + Water + Oxidized thioredoxin in the cytosol. ribonucleoside-triphosphate reductase (CTP) (EC 1.17.4.2), encoded by Bacillus_licheniformis_5NAP23__.RAST.CDS.257.
- ATP + dCDP <=> ADP + dCTP in the cytosol. Nucleoside-Diphosphate Kinase (ATP:dCDP) (EC 2.7.4.6), encoded by Bacillus_licheniformis_5NAP23__.RAST.CDS.2942.
- CDP + Reduced thioredoxin => dCDP + Water + Oxidized thioredoxin in the cytosol. Ribonucleoside-Diphosphate Reductase (CDP) (EC 1.17.4.1), encoded by Bacillus_licheniformis_5NAP23__.RAST.CDS.3433 and Bacillus_licheniformis_5NAP23__.RAST.CDS.3432 and Bacillus_licheniformis_5NAP23__.RAST.CDS.3434.
- ATP + dCMP <=> ADP + dCDP in the cytosol. Cytidylate Kinase (dCMP) (EC 2.7.4.13, 2.7.4.14, 2.7.4.25), encoded by Bacillus_licheniformis_5NAP23__.RAST.CDS.2921.
- ATP + Deoxyuridine => ADP + dUMP + proton in the cytosol. Deoxyuridine Kinase (ATP:Deoxyuridine) (EC 2.7.1.145, 2.7.1.21), encoded by Bacillus_licheniformis_5NAP23__.RAST.CDS.389.
- dUMP + 5,10-Methylenetetrahydrofolate => 7,8-Dihydrofolate + dTMP in the cytosol. Thymidylate Synthase (EC 2.1.1.45), encoded by Bacillus_licheniformis_5NAP23__.RAST.CDS.3359.
- ATP + dTMP => ADP + dTDP in the cytosol. DTMP Kinase (EC 2.7.4.12, 2.7.4.13, 2.7.4.9), encoded by Bacillus_licheniformis_5NAP23__.RAST.CDS.849.
- ATP + dTDP <=> ADP + dTTP in the cytosol. Nucleoside-Diphosphate Kinase (ATP:dTDP) (EC 2.7.4.6), encoded by Bacillus_licheniformis_5NAP23__.RAST.CDS.2942.
- Deoxyuridine + hydrogenphosphate <=> 2-Deoxy-D-ribose 1-phosphate + uracil in the cytosol. Deoxyuridine Phosphorylase (EC 2.4.2.1, 2.4.2.2, 2.4.2.3, 2.4.2.4), encoded by (Bacillus_licheniformis_5NAP23__.RAST.CDS.1325 or Bacillus_licheniformis_5NAP23__.RAST.CDS.2849 or Bacillus_licheniformis_5NAP23__.RAST.CDS.3076) or Bacillus_licheniformis_5NAP23__.RAST.CDS.673.
- ATP + GMP <=> ADP + GDP in the cytosol. Guanylate Kinase (GMP:ATP) (EC 2.7.4.8), encoded by Bacillus_licheniformis_5NAP23__.RAST.CDS.3616.
- GMP + 2 proton + Nicotinamide adenine dinucleotide phosphate - reduced => IMP + Nicotinamide adenine dinucleotide phosphate + Ammonium in the cytosol. GMP Reductase (EC 1.7.1.7), encoded by Bacillus_licheniformis_5NAP23__.RAST.CDS.4192.
- L-aspartate + GTP + IMP => N6-(1,2-Dicarboxyethyl)-AMP + GDP + 2 proton + hydrogenphosphate in the cytosol. Adenylosuccinate Synthase (EC 6.3.4.4), encoded by Bacillus_licheniformis_5NAP23__.RAST.CDS.775.
- Water + IMP + Nicotinamide adenine dinucleotide => proton + Nicotinamide adenine dinucleotide - reduced + Xanthosine 5-phosphate in the cytosol. IMP Dehydrogenase (EC 1.1.1.205), encoded by Bacillus_licheniformis_5NAP23__.RAST.CDS.826.
- Water + Xanthosine 5-phosphate => hydrogenphosphate + xanthosine in the cytosol. 5-Nucleotidase (XMP) (EC 3.1.3.5), encoded by Bacillus_licheniformis_5NAP23__.RAST.CDS.4442 or Bacillus_licheniformis_5NAP23__.RAST.CDS.1898.
- hydrogenphosphate + xanthosine <=> alpha-D-Ribose 1-phosphate + Xanthine in the cytosol. Purine-Nucleoside Phosphorylase (Xanthosine) (EC 2.4.2.-, 2.4.2.1), encoded by Bacillus_licheniformis_5NAP23__.RAST.CDS.3076 or Bacillus_licheniformis_5NAP23__.RAST.CDS.2849 or Bacillus_licheniformis_5NAP23__.RAST.CDS.1325.
- Adenosine + hydrogenphosphate <=> Adenine + alpha-D-Ribose 1-phosphate in the cytosol. Purine-Nucleoside Phosphorylase (Adenosine) (EC 2.4.2.1), encoded by Bacillus_licheniformis_5NAP23__.RAST.CDS.2849 or Bacillus_licheniformis_5NAP23__.RAST.CDS.3076 or Bacillus_licheniformis_5NAP23__.RAST.CDS.1325.
- Adenine + Water + proton => Hypoxanthine + Ammonium in the cytosol. adenine deaminase (EC 3.5.4.2), encoded by Bacillus_licheniformis_5NAP23__.RAST.CDS.1794 or Bacillus_licheniformis_5NAP23__.RAST.CDS.3739.
- Water + Hypoxanthine + Nicotinamide adenine dinucleotide => proton + Nicotinamide adenine dinucleotide - reduced + Xanthine in the cytosol. hypoxanthine dehydrogenase (EC 1.17.1.4), encoded by Bacillus_licheniformis_5NAP23__.RAST.CDS.1497.
- Water + xanthosine => D-ribose + Xanthine in the cytosol. Xanthosine hydrolase (EC 3.2.2.8), encoded by Bacillus_licheniformis_5NAP23__.RAST.CDS.1825.
- Water + Inosine => Hypoxanthine + D-ribose in the cytosol. Inosine hydrolase (EC 3.2.2.8), encoded by Bacillus_licheniformis_5NAP23__.RAST.CDS.1825.
- ATP + GDP <=> ADP + GTP in the cytosol. Nucleoside-Diphosphate Kinase (ATP:GDP) (EC 2.7.4.6), encoded by Bacillus_licheniformis_5NAP23__.RAST.CDS.2942.
- ATP + UDP <=> ADP + UTP in the cytosol. Nucleoside-Diphosphate Kinase (ATP:UDP) (EC 2.7.4.6), encoded by Bacillus_licheniformis_5NAP23__.RAST.CDS.2942.
- ATP + Ammonium + UTP => ADP + CTP + 2 proton + hydrogenphosphate in the cytosol. CTP Synthase (NH3) (EC 6.3.4.2), encoded by Bacillus_licheniformis_5NAP23__.RAST.CDS.398.
- Cytidine + UTP => CMP + proton + UDP in the cytosol. UTPcytidine 5-phosphotransferase (EC 2.7.1.48), encoded by Bacillus_licheniformis_5NAP23__.RAST.CDS.2456.
- Reduced thioredoxin + UTP => dUTP + Water + Oxidized thioredoxin in the cytosol. ribonucleoside-triphosphate reductase (UTP) (EC 1.17.4.2), encoded by Bacillus_licheniformis_5NAP23__.RAST.CDS.257.
- ATP + dUDP <=> ADP + dUTP in the cytosol. Nucleoside-Diphosphate Kinase (ATP:dUDP) (EC 2.7.4.6), encoded by Bacillus_licheniformis_5NAP23__.RAST.CDS.2942.
- AMP + Water => Adenosine + hydrogenphosphate in the cytosol. 5-Nucleotidase (AMP) (EC 3.1.3.5), encoded by Bacillus_licheniformis_5NAP23__.RAST.CDS.1898 or Bacillus_licheniformis_5NAP23__.RAST.CDS.4442.
- GMP + Water => Guanosine + hydrogenphosphate in the cytosol. 5-Nucleotidase (GMP) (EC 3.1.3.5), encoded by Bacillus_licheniformis_5NAP23__.RAST.CDS.4442 or Bacillus_licheniformis_5NAP23__.RAST.CDS.1898.
- Guanosine + Water => Guanine + D-ribose in the cytosol. Guanosine ribohydrolase (EC 3.2.2.1), encoded by Bacillus_licheniformis_5NAP23__.RAST.CDS.1825.
- ADP + Reduced thioredoxin => dADP + Water + Oxidized thioredoxin in the cytosol. Ribonucleoside-Diphosphate Reductase (ADP) (EC 1.17.4.1), encoded by Bacillus_licheniformis_5NAP23__.RAST.CDS.3433 and Bacillus_licheniformis_5NAP23__.RAST.CDS.3432 and Bacillus_licheniformis_5NAP23__.RAST.CDS.3434.
- dATP + GMP <=> dADP + GDP in the cytosol. guanylate kinase (GMPdATP) (EC 2.7.4.8), encoded by Bacillus_licheniformis_5NAP23__.RAST.CDS.3616.
- ATP + dADP <=> ADP + dATP in the cytosol. Nucleoside-Diphosphate Kinase (ATP:dADP) (EC 2.7.4.6), encoded by Bacillus_licheniformis_5NAP23__.RAST.CDS.2942.
- ATP + dAMP(2-) <=> ADP + dADP in the cytosol. ATP:AMP Phosphotransferase Ec:2.7.4.11, encoded by Bacillus_licheniformis_5NAP23__.RAST.CDS.2047.
- GDP + Reduced thioredoxin => dGDP + Water + Oxidized thioredoxin in the cytosol. Ribonucleoside-Diphosphate Reductase (GDP) (EC 1.17.4.1), encoded by Bacillus_licheniformis_5NAP23__.RAST.CDS.3433 and Bacillus_licheniformis_5NAP23__.RAST.CDS.3432 and Bacillus_licheniformis_5NAP23__.RAST.CDS.3434.
- ATP + dGMP <=> ADP + dGDP in the cytosol. Deoxyguanylate Kinase (dGMP:ATP) (EC 2.7.4.12, 2.7.4.13, 2.7.4.8), encoded by Bacillus_licheniformis_5NAP23__.RAST.CDS.3616.
- ATP + dGDP <=> ADP + dGTP in the cytosol. Nucleoside-Diphosphate Kinase (ATP:dGDP) (EC 2.7.4.6), encoded by Bacillus_licheniformis_5NAP23__.RAST.CDS.2942.
- Reduced thioredoxin + UDP => dUDP + Water + Oxidized thioredoxin in the cytosol. Ribonucleoside-Diphosphate Reductase (UDP) (EC 1.17.4.1), encoded by Bacillus_licheniformis_5NAP23__.RAST.CDS.3432 and Bacillus_licheniformis_5NAP23__.RAST.CDS.3433 and Bacillus_licheniformis_5NAP23__.RAST.CDS.3434.
- ATP + Reduced thioredoxin => dATP + Water + Oxidized thioredoxin in the cytosol. ribonucleoside-triphosphate reductase (ATP) (EC 1.17.4.2), encoded by Bacillus_licheniformis_5NAP23__.RAST.CDS.257.
- GTP + Reduced thioredoxin => dGTP + Water + Oxidized thioredoxin in the cytosol. ribonucleoside-triphosphate reductase (GTP) (EC 1.17.4.2), encoded by Bacillus_licheniformis_5NAP23__.RAST.CDS.257.
- ATP + proton + sulfate => 5-adenylyl sulfate(2-) + Diphosphate in the cytosol. Sulfate Adenylyltransferase (EC 2.7.7.4), encoded by Bacillus_licheniformis_5NAP23__.RAST.CDS.3625.
- 5-adenylyl sulfate(2-) + ATP => ADP + proton + Phosphoadenosine phosphosulfate in the cytosol. Adenylyl-Sulfate Kinase (EC 2.7.1.25), encoded by Bacillus_licheniformis_5NAP23__.RAST.CDS.3624.
- ATP + Thymidine => ADP + dTMP + proton in the cytosol. Thymidine Kinase (ATP:Thymidine) (EC 2.7.1.145, 2.7.1.21), encoded by Bacillus_licheniformis_5NAP23__.RAST.CDS.389.
- ATP + UMP => ADP + UDP in the cytosol. uridylate kinase (UMP) (EC 2.7.4.22), no gene assigned.
- Cytidine + ITP(3-) => CMP + proton + IDP(3-) in the cytosol. ITPcytidine 5-phosphotransferase (EC 2.7.4.14), encoded by Bacillus_licheniformis_5NAP23__.RAST.CDS.2921.
- ATP + IDP(3-) <=> ADP + ITP(3-) in the cytosol. Nucleoside-Diphosphate Kinase (ATP:IDP) (EC 2.7.4.6), encoded by Bacillus_licheniformis_5NAP23__.RAST.CDS.2942.
- ATP + 2-deoxyadenosine => ADP + dAMP(2-) + proton in the cytosol. Deoxyadenosine Kinase (EC 2.7.1.145, 2.7.1.74, 2.7.1.76), encoded by (Bacillus_licheniformis_5NAP23__.RAST.CDS.836 or Bacillus_licheniformis_5NAP23__.RAST.CDS.835) and (Bacillus_licheniformis_5NAP23__.RAST.CDS.836 or Bacillus_licheniformis_5NAP23__.RAST.CDS.835).
- dAMP(2-) + Water => 2-deoxyadenosine + hydrogenphosphate in the cytosol. 5-Nucleotidase (dAMP) (EC 3.1.3.5, 3.1.3.89), encoded by Bacillus_licheniformis_5NAP23__.RAST.CDS.1898 or Bacillus_licheniformis_5NAP23__.RAST.CDS.4442.
- dGMP + Water => Deoxyguanosine + hydrogenphosphate in the cytosol. 5-Nucleotidase (dGMP) (EC 3.1.3.5, 3.1.3.89), encoded by Bacillus_licheniformis_5NAP23__.RAST.CDS.4442 or Bacillus_licheniformis_5NAP23__.RAST.CDS.1898.
- ATP + Deoxyguanosine => ADP + dGMP + proton in the cytosol. ATP:Deoxyguanosine 5-Phosphotransferase (EC 2.7.1.113), encoded by (Bacillus_licheniformis_5NAP23__.RAST.CDS.835 or Bacillus_licheniformis_5NAP23__.RAST.CDS.836) and (Bacillus_licheniformis_5NAP23__.RAST.CDS.836 or Bacillus_licheniformis_5NAP23__.RAST.CDS.835).

Subsystem: Nucleotide interconversion